Organism: Rhodococcus maanshanensis. Proteins placed by automatic annotation (unreviewed entries).

Sub-pathway: pyridoxal 5'-phosphate from pyridoxine 5'-phosphate
Step 1 of 1: pyridoxal 5'-phosphate synthase (EC 1.4.3.5). Genes: pdxH (SAMN05444583_107149, A0A1H7NUJ5)
  pyridoxine 5'-phosphate + O2 = pyridoxal 5'-phosphate + H2O2 [RHEA:15149]
  pyridoxamine 5'-phosphate + O2 + H2O = pyridoxal 5'-phosphate + H2O2 + NH4(+) [RHEA:15817]

Pathway: pyridoxal 5'-phosphate salvage (cofactor metabolism) in Rhodococcus maanshanensis.
